A KEGG organism pathway
Organism: Venatoribacter cucullus (Prokaryotes > Bacteria > other Gammaproteobacteria > Venatoribacter)
The steps and any description are KEGG's general ones. This genome's genes are matched to them by orthology.

## Genes
* fliE (GJQ55_09580): flagellar hook-basal body complex protein FliE [K02408]
* fliF (GJQ55_09575): flagellar basal body M-ring protein FliF [K02409]
* fliG (GJQ55_09570): flagellar motor switch protein FliG [K02410]
* GJQ55_09565: hypothetical protein [K02411]
* fliI (GJQ55_09560): flagellar protein export ATPase FliI [K02412; EC 7.4.2.8]
* fliJ (GJQ55_09555): flagellar export protein FliJ [K02413]
* GJQ55_09545: hypothetical protein [K02414]
* GJQ55_09540: flagellar basal body-associated protein FliL [K02415]
* GJQ55_12930: flagellar basal body-associated protein FliL [K02415]
* fliM (GJQ55_09535): flagellar motor switch protein FliM [K02416]
* fliN (GJQ55_09530): flagellar motor switch protein FliN [K02417]
* fliO (GJQ55_09525): flagellar biosynthetic protein FliO [K02418]
* fliP (GJQ55_09520): flagellar type III secretion system pore protein FliP [K02419]
* fliQ (GJQ55_09515): flagellar biosynthesis protein FliQ [K02420]
* fliR (GJQ55_09510): flagellar type III secretion system protein FliR [K02421]
* flhA (GJQ55_09500): flagellar biosynthesis protein FlhA [K02400]
* flhB (GJQ55_09505): flagellar type III secretion system protein FlhB [K02401]
* flgA (GJQ55_09730): flagellar basal body P-ring formation protein FlgA [K02386]
* flgB (GJQ55_09715): flagellar basal body rod protein FlgB [K02387]
* flgC (GJQ55_09710): flagellar basal body rod protein FlgC [K02388]
* GJQ55_09705: flagellar hook assembly protein FlgD [K02389]
* GJQ55_09695: flagellar hook-basal body complex protein [K02391]
* flgG (GJQ55_09690): flagellar basal-body rod protein FlgG [K02392]
* flgH (GJQ55_09685): flagellar basal body L-ring protein [K02393]
* flgI (GJQ55_09680): flagellar basal body P-ring protein FlgI [K02394]
* flgJ (GJQ55_09670): flagellar assembly peptidoglycan hydrolase FlgJ [K02395]
* flgK (GJQ55_09665): flagellar hook-associated protein FlgK [K02396]
* flgL (GJQ55_09660): flagellar hook-associated protein 3 [K02397]
* GJQ55_10800: hypothetical protein [K09860]
* GJQ55_04780: OmpA family protein [K21218]
* GJQ55_09645: hypothetical protein [K02406]
* fliS (GJQ55_09600): flagellar export chaperone FliS [K02422]
* motC (GJQ55_09460): flagellar motor protein [K02556]
* GJQ55_11075: chemotaxis protein MotA [K02556]
* pomA (GJQ55_01360): flagellar motor protein PomA [K02556]
* motA (GJQ55_01785): flagellar motor stator protein MotA [K02556]
* GJQ55_09455: OmpA family protein [K02557]
* GJQ55_11080: OmpA family protein [K02557]
* GJQ55_01355: OmpA family protein [K02557]
* motB (GJQ55_01790): flagellar motor protein MotB [K02557]
* flgM (GJQ55_09735): flagellar biosynthesis anti-sigma factor FlgM [K02398]
* rpoD (GJQ55_10845): RNA polymerase sigma factor RpoD [K03086]
* GJQ55_09595: AAA domain-containing protein [K10941]
* GJQ55_11180: RNA polymerase factor sigma-54 [K03092]
* GJQ55_09585: response regulator [K10943]
* GJQ55_09485: FliA/WhiG family RNA polymerase sigma factor [K02405]

This pathway is Flagellar assembly - Venatoribacter cucullus.
KEGG pathway vcw02040
Class: Cellular Processes > Cell motility
